Protein homeostasis > ubiquitin-proteasome system > N-degron pathways > Arg/N-degron pathway > N-terminal modification > cysteine oxidase (PCO)
Cenchrus purpureus, MapMan bin assignment (PLAZA 5.0)

Identifier: 19.2.1.2.1.1
Parent bin: Protein homeostasis > ubiquitin-proteasome system > N-degron pathways > Arg/N-degron pathway > N-terminal modification

Genes assigned to this bin (30):
- GWHGAORA004083
- GWHGAORA011772
- GWHGAORA014666
- GWHGAORA019027
- GWHGAORA019029
- GWHGAORA019030
- GWHGAORA019048
- GWHGAORA019068
- GWHGAORA020894
- GWHGAORA021302
- GWHGAORA021319
- GWHGAORA031533
- GWHGAORA032573
- GWHGAORA033922
- GWHGAORA034560
- GWHGAORA036733
- GWHGAORA039051
- GWHGAORA039052
- GWHGAORA041039
- GWHGAORA044871
- GWHGAORA051536
- GWHGAORA051550
- GWHGAORA051552
- GWHGAORA051568
- GWHGAORA051583
- GWHGAORA051584
- GWHGAORA063164
- GWHGAORA063187
- GWHGAORA063538
- GWHGAORA064410
